Glutathione biosynthesis in Dasyornis broadbenti

Class: Sulfur metabolism. Proteins placed by automatic annotation (unreviewed entries).

Sub-pathway: glutathione from L-cysteine and L-glutamate
Step 1 of 2: glutamate--cysteine ligase (EC 6.3.2.2). Genes: Gclc (DASBRO_R00925, A0A7K6I8P2)
  L-cysteine + L-glutamate + ATP = gamma-L-glutamyl-L-cysteine + ADP + phosphate + H(+) [RHEA:13285]
Step 2 of 2: glutathione synthase (EC 6.3.2.3). Genes: Gss (DASBRO_R15161, A0A7K6I8U7)
  gamma-L-glutamyl-L-cysteine + glycine + ATP = glutathione + ADP + phosphate + H(+) [RHEA:13557]
  gamma-L-glutamyl-(2S)-2-aminobutanoate + glycine + ATP = ophthalmate + ADP + phosphate + H(+) [RHEA:72075]

Not placed at a step:
Other members. Genes: Gclm (DASBRO_R07104, A0A7K6HEU6)
